Lipoprotein biosynthesis (diacylglyceryl transfer) in Alicyclobacillus hesperidum

Class: Protein modification. Proteins placed by automatic annotation (unreviewed entries).

Member: phosphatidylglycerol--prolipoprotein diacylglyceryl transferase (EC 2.5.1.145). Genes: lgt (SAMN04489725_10761, A0A1H2U5G3)
  L-cysteinyl-[prolipoprotein] + a 1,2-diacyl-sn-glycero-3-phospho-(1'-sn-glycerol) = an S-1,2-diacyl-sn-glyceryl-L-cysteinyl-[prolipoprotein] + sn-glycerol 1-phosphate + H(+) [RHEA:56712]
